(R)-pantothenate biosynthesis in Lysinibacillus composti

Class: Cofactor biosynthesis. Proteins placed by automatic annotation (unreviewed entries).

Sub-pathway: (R)-pantoate from 3-methyl-2-oxobutanoate
Step 1 of 2: 3-methyl-2-oxobutanoate hydroxymethyltransferase (EC 2.1.2.11). Genes: panB (EBB45_11865, A0A3N9UDF5)
  (6R)-5,10-methylene-5,6,7,8-tetrahydrofolate + 3-methyl-2-oxobutanoate + H2O = 2-dehydropantoate + (6S)-5,6,7,8-tetrahydrofolate [RHEA:11824]
Step 2 of 2: 2-dehydropantoate 2-reductase (EC 1.1.1.169). Genes: EBB45_08760 (A0A3N9UG00), EBB45_07535 (A0A3N9UGH1)
  (R)-pantoate + NADP(+) = 2-dehydropantoate + NADPH + H(+) [RHEA:16233]

Sub-pathway: beta-alanine from L-aspartate
Step 1 of 1: aspartate 1-decarboxylase (EC 4.1.1.11). Genes: panD (EBB45_11855, A0A3N9UD15)
  L-aspartate + H(+) = beta-alanine + CO2 [RHEA:19497]

Sub-pathway: (R)-pantothenate from (R)-pantoate and beta-alanine
Step 1 of 1: pantoate--beta-alanine ligase (AMP-forming) (EC 6.3.2.1). Genes: panC (EBB45_11860, A0A3N9UD93)
  (R)-pantoate + beta-alanine + ATP = (R)-pantothenate + AMP + diphosphate + H(+) [RHEA:10912]
